MapMan bin: Lipid metabolism > galactolipid and sulfolipid biosynthesis > monogalactosyldiacylglycerol synthase (MGD)
Species: Coffea canephora
Database: MapMan bin assignment (PLAZA 5.0)
Identifier: 5.3.2
Parent bin: Lipid metabolism > galactolipid and sulfolipid biosynthesis

Genes assigned to this bin (2):
- Cc08_g07640
- Cc06_g07790
